One subsystem of AGORA2 Varibaculum cambriense DNF00696, a genome-scale metabolic model of Varibaculum cambriense DNF00696, version 2.01: 3 reactions and 1 gene.

reaction | equation | compartment | EC | gene rule | PMID
Aminobutyraldehyde Dehydrogenase | 4-Aminobutanal + Water + Nicotinamide adenine dinucleotide => 4-Aminobutanoate + 2 proton + Nicotinamide adenine dinucleotide - reduced | cytosol | 1.2.1.-, 1.2.1.19, 1.2.1.3 | Varibaculum_cambriense_DNF00696__.RAST.CDS.837 | -
4-Aminobutyraldehyde:nad[c]+ oxidoreductase | 4-Aminobutanal + Water + Nicotinamide adenine dinucleotide phosphate <=> 4-Aminobutanoate + 2 proton + Nicotinamide adenine dinucleotide phosphate - reduced | cytosol | 1.2.1.3 | Varibaculum_cambriense_DNF00696__.RAST.CDS.837 | -
Beta-Aminopropion Aldehyde:NAD+ Oxidoreductase | beta-Aminopropion aldehyde + Water + Nicotinamide adenine dinucleotide => beta-alanine + 2 proton + Nicotinamide adenine dinucleotide - reduced | cytosol | - | Varibaculum_cambriense_DNF00696__.RAST.CDS.837 | -

Subsystem: Beta-alanine metabolism